5-aminoimidazole ribonucleotide biosynthesis II in Microchloropsis gaditana
Subsystem of 16bestgem Nannochloropsis gaditana, a genome-scale metabolic model of Microchloropsis gaditana. It holds 4 reactions and 15 genes.

1. phosphoribosylglycinamide synthetase
   5-phospho-β-D-ribosylamine + ATP + glycine => H+ + ADP + phosphate + N1-(5-phospho-β-D-ribosyl)glycinamide  (cytosol)
   Genes: (Naga_100005g120) or (Naga_100001g134 and Naga_100004g33) or (Naga_100042g23) or (Naga_100004g33) or (Naga_100001g134) or (Naga_100002g115)

2. phosphoribosylformylglycinamidine cyclo-ligase
   ATP + 2-(formamido)-N1-(5-phospho-β-D-ribosyl)acetamidine => H+ + ADP + phosphate + 5-amino-1-(5-phospho-β-D-ribosyl)imidazole  (cytosol)
   Genes: (Naga_100042g23) or (Naga_100001g134 and Naga_100004g33) or (Naga_100005g120) or (Naga_100190g12 and Naga_100169g16) or (Naga_100190g12) or (Naga_100004g33) or (Naga_100001g134) or (Naga_100169g16)

3. phosphoribosylformylglycinamidine synthase
   N2-formyl-N1-(5-phospho-β-D-ribosyl)glycinamide + ATP + L-glutamine + H2O => H+ + L-glutamate + ADP + phosphate + 2-(formamido)-N1-(5-phospho-β-D-ribosyl)acetamidine  (cytosol)
   Genes: (Naga_100003g69) or (Naga_100010g110) or (Naga_100052g21)

4. amidophosphoribosyltransferase
   diphosphate + L-glutamate + 5-phospho-β-D-ribosylamine <=> 5-phospho-α-D-ribose 1-diphosphate + L-glutamine + H2O  (cytosol)
   Genes: (Naga_100051g4) or (Naga_100323g1) or (Naga_100017g65) or (Naga_100017g65 and Naga_100051g4) or (Naga_100147g2 and Naga_100147g1) or (Naga_100147g1)

Genes: Naga_100042g23, Naga_100001g134, Naga_100004g33, Naga_100005g120, Naga_100190g12, Naga_100169g16, Naga_100003g69, Naga_100010g110, Naga_100052g21, Naga_100002g115, Naga_100051g4, Naga_100323g1, Naga_100017g65, Naga_100147g2, Naga_100147g1